Ectoine biosynthesis in Rhodococcus triatomae

Class: Amine and polyamine biosynthesis. Proteins placed by automatic annotation (unreviewed entries).

Sub-pathway: L-ectoine from L-aspartate 4-semialdehyde
Step 1 of 3: diaminobutyrate--2-oxoglutarate transaminase (EC 2.6.1.76). Genes: SAMN05444695_102369 (A0A1G8DPY9)
  L-2,4-diaminobutanoate + 2-oxoglutarate = L-aspartate 4-semialdehyde + L-glutamate [RHEA:11160]
Step 2 of 3: diaminobutyrate acetyltransferase (EC 2.3.1.178). Genes: ectA (SAMN05444695_102368, A0A1G8DQ40)
  L-2,4-diaminobutanoate + acetyl-CoA = (2S)-4-acetamido-2-aminobutanoate + CoA + H(+) [RHEA:16901]
Step 3 of 3: ectoine synthase (EC 4.2.1.108). Genes: ectC (SAMN05444695_102370, A0A1G8DQL8)
  (2S)-4-acetamido-2-aminobutanoate = L-ectoine + H2O [RHEA:17281]
